L-threonine biosynthesis in Prosthecobacter vanneervenii

Class: Amino-acid biosynthesis. Proteins placed by automatic annotation (unreviewed entries).

Sub-pathway: L-threonine from L-aspartate
Step 1 of 5: aspartate kinase (EC 2.7.2.4). Genes: HNQ65_002053 (A0A7W7YA81)
  L-aspartate + ATP = 4-phospho-L-aspartate + ADP [RHEA:23776]
Step 2 of 5: aspartate-semialdehyde dehydrogenase (EC 1.2.1.11). Genes: asd (HNQ65_004486, A0A7W8DM07)
  L-aspartate 4-semialdehyde + phosphate + NADP(+) = 4-phospho-L-aspartate + NADPH + H(+) [RHEA:24284]
Step 3 of 5: homoserine dehydrogenase (EC 1.1.1.3). Genes: HNQ65_002879 (A0A7W7YBU4)
  L-homoserine + NADP(+) = L-aspartate 4-semialdehyde + NADPH + H(+) [RHEA:15761]
Step 5 of 5: threonine synthase (EC 4.2.3.1). Genes: HNQ65_001868 (A0A7W7Y9V5)
  O-phospho-L-homoserine + H2O = L-threonine + phosphate [RHEA:10840]
